Organism: Usitatibacter rugosus. Proteins placed by automatic annotation (unreviewed entries).

Sub-pathway: thiamine phosphate from 4-amino-2-methyl-5-diphosphomethylpyrimidine and 4-methyl-5-(2-phosphoethyl)-thiazole
Step 1 of 1: thiamine phosphate synthase (EC 2.5.1.3). Genes: thiE_1 (DSM104443_00037, A0A6M4GP68)
  2-(2-carboxy-4-methylthiazol-5-yl)ethyl phosphate + 4-amino-2-methyl-5-(diphosphooxymethyl)pyrimidine + 2 H(+) = thiamine phosphate + CO2 + diphosphate [RHEA:47848]
  4-methyl-5-(2-phosphooxyethyl)-thiazole + 4-amino-2-methyl-5-(diphosphooxymethyl)pyrimidine + H(+) = thiamine phosphate + diphosphate [RHEA:22328]
  2-[(2R,5Z)-2-carboxy-4-methylthiazol-5(2H)-ylidene]ethyl phosphate + 4-amino-2-methyl-5-(diphosphooxymethyl)pyrimidine + 2 H(+) = thiamine phosphate + CO2 + diphosphate [RHEA:47844]

Sub-pathway: thiamine diphosphate from thiamine phosphate
Step 1 of 1: thiamine-phosphate kinase (EC 2.7.4.16). Genes: thiL (DSM104443_01628, A0A6M4GVQ3)
  thiamine phosphate + ATP = thiamine diphosphate + ADP [RHEA:15913]

Not placed at a step:
Member: phosphomethylpyrimidine synthase (EC 4.1.99.17). Genes: thiC (DSM104443_00050, A0A6M4GPL9)
  5-amino-1-(5-phospho-beta-D-ribosyl)imidazole + S-adenosyl-L-methionine = 4-amino-2-methyl-5-(phosphooxymethyl)pyrimidine + CO + 5'-deoxyadenosine + formate + L-methionine + 3 H(+) [RHEA:24840]
Member: thiazole synthase (EC 2.8.1.10). Genes: thiG (DSM104443_00083, A0A6M4GTU0)
  [ThiS sulfur-carrier protein]-C-terminal-Gly-aminoethanethioate + 2-iminoacetate + 1-deoxy-D-xylulose 5-phosphate = [ThiS sulfur-carrier protein]-C-terminal Gly-Gly + 2-[(2R,5Z)-2-carboxy-4-methylthiazol-5(2H)-ylidene]ethyl phosphate + 2 H2O + H(+) [RHEA:26297]
Other members. Genes: thiD (DSM104443_00038, A0A6M4GRP3)

Pathway: thiamine diphosphate biosynthesis (cofactor biosynthesis) in Usitatibacter rugosus.
